Threonine and Lysine Metabolism in Legionella clemsonensis CDC D5610
Subsystem of EMBL GEMs Legionella clemsonensis CDC D5610, a genome-scale metabolic model of Legionella clemsonensis CDC D5610. It holds 11 reactions and 11 genes.
The model file names no subsystems; reactions are grouped by the subsystem or pathway that their identifiers have in BiGG, VMH, KEGG or MetaCyc, so a group may be only a fragment of its pathway.

- L-Aspartate + ATP <=> 4-Phospho-L-aspartate + ADP in the cytosol. Aspartate kinase (EC 2.7.2.4), encoded by WP_094090414.1 or WP_094090426.1.
- L-Aspartate 4-semialdehyde + NADP+ + Phosphate <=> 4-Phospho-L-aspartate + H+ + NADPH in the cytosol. Aspartate-semialdehyde dehydrogenase (EC 1.2.1.11), encoded by WP_094091624.1.
- L-Allo-threonine + NADP+ <=> L-2-Amino-3-oxobutanoate + H+ + NADPH in the cytosol. L-allo-threonine dehydrogenase (EC 1.1.1.381), encoded by WP_094090935.1.
- L-Homoserine + NADP+ <=> L-Aspartate 4-semialdehyde + H+ + NADPH in the cytosol. Homoserine dehydrogenase (NADPH) (EC 1.1.1.3), encoded by WP_094090414.1.
- L-Aspartate 4-semialdehyde + Pyruvate => 2,3-Dihydrodipicolinate + H+ + 2 H2O in the cytosol. Dihydrodipicolinate synthase, encoded by WP_094091474.1.
- 2,3-Dihydrodipicolinate + H+ + NADPH => NADP+ + 2,3,4,5-Tetrahydrodipicolinate in the cytosol. Dihydrodipicolinate reductase (NADPH) (EC 1.3.1.26), encoded by WP_094092037.1.
- H2O + Succinyl-CoA + 2,3,4,5-Tetrahydrodipicolinate => CoA + N-Succinyl-2-L-amino-6-oxoheptanedioate in the cytosol. Tetrahydrodipicolinate succinylase (EC 2.3.1.117), encoded by WP_094091298.1 or WP_094092271.1.
- 2-Oxoglutarate + N-Succinyl-LL-2,6-diaminoheptanedioate <=> L-Glutamate + N-Succinyl-2-L-amino-6-oxoheptanedioate in the cytosol. Succinyldiaminopimelate transaminase (EC 2.6.1.17), no gene assigned.
- H2O + N-Succinyl-LL-2,6-diaminoheptanedioate => LL-2,6-Diaminoheptanedioate + Succinate in the cytosol. Succinyl-diaminopimelate desuccinylase (EC 3.5.1.18), encoded by WP_094090597.1 or WP_094091240.1.
- LL-2,6-Diaminoheptanedioate <=> Meso-2,6-Diaminoheptanedioate in the cytosol. Diaminopimelate epimerase (EC 5.1.1.7), encoded by WP_094091939.1.
- Meso-2,6-Diaminoheptanedioate + H+ => CO2 + L-Lysine in the cytosol. Diaminopimelate decarboxylase (EC 4.1.1.20), encoded by WP_094090414.1.

Genes: WP_094091624.1, WP_094090414.1, WP_094090426.1, WP_094090935.1, WP_094091939.1, WP_094092037.1, WP_094091474.1, WP_094090597.1, WP_094091240.1, WP_094091298.1, WP_094092271.1